Multi-process regulation > UPR (Unfolded Protein Response) signalling > S1P/S2P-bZIP17/28 pathway > transcription factor protease (S2P)
Triticum dicoccoides, MapMan bin assignment (PLAZA 5.0)

Identifier: 27.11.2.2
Parent bin: Multi-process regulation > UPR (Unfolded Protein Response) signalling > S1P/S2P-bZIP17/28 pathway

Genes assigned to this bin (2):
- TRIDC3AG035420
- TRIDC3BG039770
